MapMan bin: Protein homeostasis > ubiquitin-proteasome system > membrane-associated protein degradation > ER-associated protein degradation (ERAD) > substrate processing
Species: Brachypodium distachyon
Database: MapMan bin assignment (PLAZA 5.0)
Identifier: 19.2.4.2.3
Parent bin: Protein homeostasis > ubiquitin-proteasome system > membrane-associated protein degradation > ER-associated protein degradation (ERAD)
Child terms with annotated genes: Protein homeostasis > ubiquitin-proteasome system > membrane-associated protein degradation > ER-associated protein degradation (ERAD) > substrate processing > E4 multiubiquitination enzyme (UFD2) (1); Protein homeostasis > ubiquitin-proteasome system > membrane-associated protein degradation > ER-associated protein degradation (ERAD) > substrate processing > ubiquitin-binding adaptor (UFD3) (1); Protein homeostasis > ubiquitin-proteasome system > membrane-associated protein degradation > ER-associated protein degradation (ERAD) > substrate processing > deglycosylating peptide:N-glycanase (PNG1) (1)

Protein homeostasis > ubiquitin-proteasome system > membrane-associated protein degradation > ER-associated protein degradation (ERAD) > substrate processing > E4 multiubiquitination enzyme (UFD2) (1):
LOC100835300

Protein homeostasis > ubiquitin-proteasome system > membrane-associated protein degradation > ER-associated protein degradation (ERAD) > substrate processing > ubiquitin-binding adaptor (UFD3) (1):
LOC100844705

Protein homeostasis > ubiquitin-proteasome system > membrane-associated protein degradation > ER-associated protein degradation (ERAD) > substrate processing > deglycosylating peptide:N-glycanase (PNG1) (1):
LOC100836739
